A KEGG organism pathway
Organism: Flavobacterium soyae (Prokaryotes > Bacteria > Bacteroidota > Flavobacterium)
Projected from a reference pathway through KEGG orthologs, so not all of it need apply to this organism.
Only part of this genome's gene assignments is listed here.

## Reactions
  Chorismate => Anthranilate. Chorismate + L-Glutamine <=> Anthranilate + Pyruvate + L-Glutamate (R00986, EC 4.1.3.27). Catalysed by anthranilate synthase component I: AABD74_21305; anthranilate synthase component II: AABD74_21315.

The pathway described above: Phenazine biosynthesis - Flavobacterium soyae
KEGG pathway fsf00405
Class: Metabolism > Biosynthesis of other secondary metabolites
